Organism: Larkinella arboricola. Proteins placed by automatic annotation (unreviewed entries).

Sub-pathway: lipid IV(A) from (3R)-3-hydroxytetradecanoyl-[acyl-carrier-protein] and UDP-N-acetyl-alpha-D-glucosamine
Step 2 of 6: UDP-3-O-acyl-N-acetylglucosamine deacetylase (EC 3.5.1.108); 3-hydroxyacyl-[acyl-carrier-protein] dehydratase (EC 4.2.1.59). Genes: lpxC (LX87_04074, A0A327WQK1)
  a UDP-3-O-[(3R)-3-hydroxyacyl]-N-acetyl-alpha-D-glucosamine + H2O = a UDP-3-O-[(3R)-3-hydroxyacyl]-alpha-D-glucosamine + acetate [RHEA:67816]
  a (3R)-hydroxyacyl-[ACP] = a (2E)-enoyl-[ACP] + H2O [RHEA:13097]
Step 6 of 6: tetraacyldisaccharide 4'-kinase (EC 2.7.1.130). Genes: lpxK (LX87_04243, A0A327WQY3)
  a lipid A disaccharide + ATP = a lipid IVA + ADP + H(+) [RHEA:67840]

Pathway: lipid IV(A) biosynthesis (glycolipid biosynthesis) in Larkinella arboricola.
